MapMan bin: Clade-specific metabolism > Brassicaceae > glucosinolate biosynthesis > methylthioalkylmalate isomerase heterodimer > large subunit
Species: Utricularia gibba
Database: MapMan bin assignment (PLAZA 5.0)
Identifier: 30.1.1.3.1
Parent bin: Clade-specific metabolism > Brassicaceae > glucosinolate biosynthesis > methylthioalkylmalate isomerase heterodimer

Genes assigned to this bin (1):
- unitig_736.g22485
